Organism: Roseinatronobacter bogoriensis subsp. barguzinensis. Proteins placed by automatic annotation (unreviewed entries).

Sub-pathway: sirohydrochlorin from precorrin-2
Step 1 of 1: precorrin-2 dehydrogenase (EC 1.3.1.76). Genes: cobA (BG454_13245, A0A2K8KB41)
  precorrin-2 + NAD(+) = sirohydrochlorin + NADH + 2 H(+) [RHEA:15613]

Not placed at a step:
Other members. Genes: cobA (BG454_16710, A0A2K8KJT3)

Pathway: siroheme biosynthesis (porphyrin-containing compound metabolism) in Roseinatronobacter bogoriensis subsp. barguzinensis.
